Organism: Huiozyma naganishii CBS 8797. Proteins placed by automatic annotation (unreviewed entries).

Sub-pathway: thiamine diphosphate from thiamine
Step 1 of 1: thiamine diphosphokinase (EC 2.7.6.2). Genes: KNAG0B03980 (KNAG_0B03980, J7RH23)
  thiamine + ATP = thiamine diphosphate + AMP + H(+) [RHEA:11576]

Sub-pathway: thiamine phosphate from 4-amino-2-methyl-5-diphosphomethylpyrimidine and 4-methyl-5-(2-phosphoethyl)-thiazole
Step 1 of 1: thiamine phosphate synthase (EC 2.5.1.3); hydroxyethylthiazole kinase (EC 2.7.1.50). Genes: KNAG0D01040 (KNAG_0D01040, J7S6M2)
  4-methyl-5-(2-phosphooxyethyl)-thiazole + 4-amino-2-methyl-5-(diphosphooxymethyl)pyrimidine + H(+) = thiamine phosphate + diphosphate [RHEA:22328]
  2-(2-carboxy-4-methylthiazol-5-yl)ethyl phosphate + 4-amino-2-methyl-5-(diphosphooxymethyl)pyrimidine + 2 H(+) = thiamine phosphate + CO2 + diphosphate [RHEA:47848]
  2-[(2R,5Z)-2-carboxy-4-methylthiazol-5(2H)-ylidene]ethyl phosphate + 4-amino-2-methyl-5-(diphosphooxymethyl)pyrimidine + 2 H(+) = thiamine phosphate + CO2 + diphosphate [RHEA:47844]
  5-(2-hydroxyethyl)-4-methylthiazole + ATP = 4-methyl-5-(2-phosphooxyethyl)-thiazole + ADP + H(+) [RHEA:24212]

Not placed at a step:
Member. Genes: KNAG0A06040 (KNAG_0A06040, J7S3Y2), KNAG0M02680 (KNAG_0M02680, J7SBK6)
  N(6)-(pyridoxal phosphate)-L-lysyl-[4-amino-5-hydroxymethyl-2-methylpyrimidine phosphate synthase] + L-histidyl-[4-amino-5-hydroxymethyl-2-methylpyrimidine phosphate synthase] + 2 Fe(3+) + 4 H2O = L-lysyl-[4-amino-5-hydroxymethyl-2-methylpyrimidine phosphate synthase] + (2S)-2-amino-5-hydroxy-4-oxopentanoyl-[4-amino-5-hydroxymethyl-2-methylpyrimidine phosphate synthase] + 4-amino-2-methyl-5-(phosphooxymethyl)pyrimidine + 3-oxopropanoate + 2 Fe(2+) + 2 H(+) [RHEA:65756]

Pathway: thiamine diphosphate biosynthesis (cofactor biosynthesis) in Huiozyma naganishii CBS 8797.
